A KEGG organism pathway
Organism: Lactobacillus gallinarum (Prokaryotes > Bacteria > Bacilli > Lactobacillus)
Genes are placed on KEGG's reference pathway by orthology. The organism may not use every step.

[Reactions]
Riboflavin => FMN. ATP + Riboflavin <=> ADP + FMN (R00549, EC 2.7.1.26). Catalysed by riboflavin kinase / FMN adenylyltransferase: AO203_09970.
FMN => FAD. ATP + FMN <=> Diphosphate + FAD (R00161, EC 2.7.7.2). Catalysed by riboflavin kinase / FMN adenylyltransferase: AO203_09970.
FMN => Reduced FMN. Reduced FMN + NAD+ <=> FMN + NADH + H+ (R05705, EC 1.5.1.36). Catalysed by flavin reductase (NADH) subunit 1: AO203_03910; flavin reductase (NADH) subunit 2: AO203_03915.
FMN => Reduced FMN. Reduced FMN + NADP+ <=> FMN + NADPH + H+ (R05706, EC 1.5.1.38). Catalysed by FMN reductase (NADPH): AO203_08890.
Riboflavin => Reduced riboflavin. Reduced riboflavin + NAD+ <=> Riboflavin + NADH + H+ (R09750, EC 1.5.1.36). Catalysed by flavin reductase (NADH) subunit 1: AO203_03910; flavin reductase (NADH) subunit 2: AO203_03915.
FAD => FADH2. FADH2 + NAD+ <=> FAD + NADH + H+ (R09748, EC 1.5.1.36). Catalysed by flavin reductase (NADH) subunit 1: AO203_03910; flavin reductase (NADH) subunit 2: AO203_03915.
Dimethylallyl diphosphate => Dimethylallyl phosphate. Dimethylallyl diphosphate + H2O <=> Dimethylallyl phosphate + Orthophosphate (R12896, EC 3.6.1.-). Catalysed by ADP-ribose diphosphatase: AO203_07070.

The pathway described above: Riboflavin metabolism - Lactobacillus gallinarum
KEGG pathway lgl00740
Class: Metabolism > Metabolism of cofactors and vitamins
